Ubiquinone biosynthesis in Candidatus Enterovibrio escicola

Class: Cofactor biosynthesis. Proteins placed by automatic annotation (unreviewed entries).

Member: chorismate lyase (EC 4.1.3.40). Genes: ubiC (BTN49_1223, A0A2A5T4Y6)
  chorismate = 4-hydroxybenzoate + pyruvate [RHEA:16505]
Member: 4-hydroxybenzoate polyprenyltransferase (EC 2.5.1.39). Genes: ubiA (BTN49_1222, A0A2A5T508)
  all-trans-octaprenyl diphosphate + 4-hydroxybenzoate = 4-hydroxy-3-(all-trans-octaprenyl)benzoate + diphosphate [RHEA:27782]
Member: 2-methoxy-6-polyprenyl-1,4-benzoquinol methylase (EC 2.1.1.201); demethylmenaquinone methyltransferase (EC 2.1.1.163). Genes: ubiE (BTN49_3259, A0A2A5SYX1)
  a 2-methoxy-6-(all-trans-polyprenyl)benzene-1,4-diol + S-adenosyl-L-methionine = a 5-methoxy-2-methyl-3-(all-trans-polyprenyl)benzene-1,4-diol + S-adenosyl-L-homocysteine + H(+) [RHEA:28286]
  a 2-demethylmenaquinol + S-adenosyl-L-methionine = a menaquinol + S-adenosyl-L-homocysteine + H(+) [RHEA:42640]
Other members. Genes: ubiB (BTN49_3261, A0A2A5SYW8), ubiJ (BTN49_3260, A0A2A5SYX7), BTN49_2886 (A0A2A5SZK5), ubiK (BTN49_2782, A0A2A5T0F1), BTN49_1271 (A0A2A5T536), BTN49_0658 (A0A2A5T655), BTN49_0657 (A0A2A5T6D0)
